Organism: Homo sapiens

Predicted complexes listed under this subunit:
[this subunit], AKIRIN2 [hu.MAP]
[this subunit], CDK18, AKIRIN2, CEP120 [hu.MAP]
[this subunit], HLX, SPICE1, CEP120, ARK2N [hu.MAP2]

Subunit: PSMB4